Pyrimidine metabolism in unclassified Marvinbryantia (metagenomic species pangenome msp_0181)
Subsystem of Gut microbiome atlas model msp_0181, a genome-scale metabolic model of unclassified Marvinbryantia (metagenomic species pangenome msp_0181). It holds 51 reactions.
The model file names no subsystems; reactions are grouped by the subsystem or pathway that their identifiers have in BiGG, VMH, KEGG or MetaCyc, so a group may be only a fragment of its pathway.

- H2O + CMP <=> ribose-5-phosphate + Cytosine in the cytosol. Cytidine-5'-monophosphate phosphoribo(deoxyribo)hydrolase (EC 3.2.2.10), no gene assigned.
- H2O + Cytidine <=> D-Ribose + Cytosine in the cytosol. Cytidine ribohydrolase (EC 3.2.2.8), no gene assigned.
- Phosphate + H+ + Cytidine <=> Cytosine + Ribose 1-phosphate in the cytosol. Cytidine:orthophosphate alpha-D-ribosyltransferase (EC 2.4.2.2), no gene assigned.
- Phosphate + H+ + Uridine <=> Uracil + Ribose 1-phosphate in the cytosol. Uridine:orthophosphate ribosyltransferase (EC 2.4.2.2, 2.4.2.3), no gene assigned.
- Uracil + PRPP => PPi + UMP in the cytosol. UMP:pyrophosphate phosphoribosyltransferase (EC 2.4.2.9), no gene assigned.
- ATP + UMP <=> ADP + UDP in the cytosol. ATP:nucleoside-phosphate phosphotransferase (EC 2.7.4.4, 2.7.4.14, 2.7.4.22, 2.7.4.-), no gene assigned.
- H2O + UMP => Phosphate + H+ + Uridine in the cytosol. Uridine 5'-monophosphate phosphohydrolase (EC 3.1.3.5, 3.1.3.5), no gene assigned.
- ATP + Uridine => ADP + UMP in the cytosol. ATP:uridine 5'-phosphotransferase (EC 2.7.1.48), no gene assigned.
- H+ + Orotidylic acid <=> CO2 + UMP in the cytosol. Orotidine-5'-phosphate carboxy-lyase (EC 4.1.1.23), no gene assigned.
- UTP + Uridine => UDP + UMP in the cytosol. UTP:uridine 5'-phosphotransferase (EC 2.7.1.48), no gene assigned.
- GTP + Uridine => GDP + UMP in the cytosol. GTP:uridine 5'-phosphotransferase (EC 2.7.1.48), no gene assigned.
- ITP + Uridine => IDP + UMP in the cytosol. ITP:uridine 5'-phosphotransferase (EC 2.7.1.48), no gene assigned.
- dGTP + Uridine => UMP + dGDP in the cytosol. dGTP:uridine 5'-phosphotransferase (EC 2.7.1.48), no gene assigned.
- Uridine + dUTP => UMP + dUDP in the cytosol. dUTP:uridine 5'-phosphotransferase (EC 2.7.1.48), no gene assigned.
- NADH + H+ + Uracil => NAD + Hydrouracil in the cytosol. 5,6-Dihydrouracil:NAD+ oxidoreductase (EC 1.3.1.1), no gene assigned.
- H2O + Hydrouracil => H+ + 3-Ureidopropanoate in the cytosol. 5,6-Dihydrouracil amidohydrolase (EC 3.5.2.2), no gene assigned.
- Phosphate + H+ + Deoxyuridine <=> Uracil + deoxyribose-1-phosphate in the cytosol. deoxyuridine:orthophosphate 2-deoxy-D-ribosyltransferase (EC 2.4.2.1, 2.4.2.4, 2.4.2.23, 2.4.2.2), no gene assigned.
- Phosphate + H+ + Thymidine <=> Thymine + deoxyribose-1-phosphate in the cytosol. Thymidine:orthophosphate deoxyribosyltransferase (EC 2.4.2.4), no gene assigned.
- NADH + H+ + Thymine => NAD + Dihydrothymine in the cytosol. 5,6-Dihydrothymine:NAD+ oxidoreductase (EC 1.3.1.1), no gene assigned.
- H2O + Dihydrothymine => H+ + 3-Ureidoisobutyrate in the cytosol. 5,6-Dihydrothymine amidohydrolase (EC 3.5.2.2), no gene assigned.
- H2O + CMP => Phosphate + H+ + Cytidine in the cytosol. Cytidine-5'-monophosphate phosphohydrolase (EC 3.1.3.5, 3.1.3.5), no gene assigned.
- ATP + Cytidine => ADP + CMP in the cytosol. ATP:cytidine 5'-phosphotransferase (EC 2.7.1.48), no gene assigned.
- UTP + Cytidine => UDP + CMP in the cytosol. UTP:cytidine 5'-phosphotransferase (EC 2.7.1.48), no gene assigned.
- GTP + Cytidine => GDP + CMP in the cytosol. GTP:cytidine 5'-phosphotransferase (EC 2.7.1.48), no gene assigned.
- ITP + Cytidine => CMP + IDP in the cytosol. ITP:cytidine 5'-phosphotransferase (EC 2.7.1.48), no gene assigned.
- H2O + H+ + Cytidine => NH3 + Uridine in the cytosol. Cytidine aminohydrolase (EC 3.5.4.5), no gene assigned.
- dGTP + Cytidine => CMP + dGDP in the cytosol. dGTP:cytidine 5'-phosphotransferase (EC 2.7.1.48), no gene assigned.
- dUTP + Cytidine => CMP + dUDP in the cytosol. dUTP:cytidine 5'-phosphotransferase (EC 2.7.1.48), no gene assigned.
- ATP + CMP <=> ADP + CDP in the cytosol. ATP:CMP phosphotransferase (EC 2.7.4.14), no gene assigned.
- H2O + 2 ATP + L-Glutamine + H2CO3 => 2 ADP + Phosphate + L-Glutamate + H+ + Carbamoylphosphate in the cytosol. Carbon-dioxide:L-glutamine amido-ligase (ADP-forming, (EC 6.3.5.5), no gene assigned.
- L-Aspartate + Carbamoylphosphate => Phosphate + 2 H+ + N-Carbamoyl-L-aspartate in the cytosol. Carbamoyl-phosphate:L-aspartate carbamoyltransferase (EC 2.1.3.2), no gene assigned.
- H2O + S-Dihydroorotate <=> H+ + N-Carbamoyl-L-aspartate in the cytosol. (S)-Dihydroorotate amidohydrolase (EC 3.5.2.3), no gene assigned.
- H2O + UppppU => UTP + UMP in the cytosol. P1,P4-Bis(5'-nucleosyl)-tetraphosphate nucleotidohydrolase (EC 3.6.1.17), no gene assigned.
- ATP + NH3 + UTP <=> ADP + Phosphate + CTP + 2 H+ in the cytosol. UTP:ammonia ligase(ADP-forming) (EC 6.3.4.2), no gene assigned.
- H2O + ATP + L-Glutamine + UTP => ADP + Phosphate + L-Glutamate + CTP + 2 H+ in the cytosol. UTP:ammonia ligase(ADP-forming) (EC 6.3.4.2), no gene assigned.
- UTP + trdrd => H2O + dUTP + trdox in the cytosol. Ribonucleotide reductase: UTP (EC 1.17.4.2), no gene assigned.
- H2O + dUTP => PPi + dUMP in the cytosol. dUTP nucleotidohydrolase (EC 3.6.1.19, 3.6.1.23), no gene assigned.
- H2O + dUMP => Phosphate + H+ + Deoxyuridine in the cytosol. 5'-nucleotidase (dUMP) (EC 3.1.3.5, 3.1.3.5), no gene assigned.
- ATP + Deoxyuridine => ADP + dUMP in the cytosol. ATP:deoxyuridine 5'-phosphotransferase (EC 2.7.1.21), no gene assigned.
- ATP + dTMP <=> ADP + dTDP in the cytosol. ATP:dTMP phosphotransferase (EC 2.7.4.12, 2.7.4.9), no gene assigned.
- H2O + H+ + Deoxycytidine => NH3 + Deoxyuridine in the cytosol. Deoxycytidine aminohydrolase (EC 3.5.4.14, 3.5.4.5), no gene assigned.
- ATP + Pseudouridine => ADP + Pseudouridine 5'-phosphate in the cytosol. ATP:pseudouridine 5'-phosphotransferase (EC 2.7.1.83), no gene assigned.
- H2O + 2',3'-Cyclic UMP => 3'-UMP in the cytosol. 2',3'-Cyclic UMP 3'-nucleotidohydrolase (EC 3.1.4.16), no gene assigned.
- H2O + 3'-UMP => Phosphate + H+ + Uridine in the cytosol. Uridine 3'-monophosphate phosphohydrolase (EC 3.1.3.6), no gene assigned.
- H2O + 2',3'-Cyclic CMP => 3'-CMP in the cytosol. 2',3'-Cyclic CMP 3'-nucleotidohydrolase (EC 3.1.4.16), no gene assigned.
- H2O + 3'-CMP => Phosphate + H+ + Cytidine in the cytosol. Cytidine 3'-phosphate phosphohydrolase (EC 3.1.3.6), no gene assigned.
- NADP + trdrd => NADPH + H+ + trdox in the cytosol. TRDR (EC 1.6.4.5, 1.8.1.9), no gene assigned.
- UDP + trdrd => H2O + dUDP + trdox in the cytosol. 2'-Deoxyuridine 5'-diphosphate:oxidized-thioredoxin (EC 1.17.4.1), no gene assigned.
- O2 + S-Dihydroorotate => H2O2 + Orotate in the cytosol. (S)-Dihydroorotate:oxygen oxidoreductase (EC 1.3.3.1, 1.3.99.11), no gene assigned.
- NADH + H+ + Orotate => NAD + S-Dihydroorotate in the cytosol. (S)-Dihydroorotate:(acceptor) oxidoreductase (EC 1.3.1.14, 1.3.99.11, 1.3.3.2), no gene assigned.
- PRPP + Orotate => PPi + Orotidylic acid in the cytosol. Orotidine-5'-phosphate:pyrophosphate phosphoribosyltransferase (EC 2.4.2.10), no gene assigned.